Thiamine diphosphate biosynthesis in Melghiribacillus thermohalophilus

Class: Cofactor biosynthesis. Proteins placed by automatic annotation (unreviewed entries).

Sub-pathway: thiamine phosphate from 4-amino-2-methyl-5-diphosphomethylpyrimidine and 4-methyl-5-(2-phosphoethyl)-thiazole
Step 1 of 1: thiamine phosphate synthase (EC 2.5.1.3). Genes: thiE (EDD68_11572, A0A4R3MWZ0)
  4-methyl-5-(2-phosphooxyethyl)-thiazole + 4-amino-2-methyl-5-(diphosphooxymethyl)pyrimidine + H(+) = thiamine phosphate + diphosphate [RHEA:22328]
  2-(2-carboxy-4-methylthiazol-5-yl)ethyl phosphate + 4-amino-2-methyl-5-(diphosphooxymethyl)pyrimidine + 2 H(+) = thiamine phosphate + CO2 + diphosphate [RHEA:47848]
  2-[(2R,5Z)-2-carboxy-4-methylthiazol-5(2H)-ylidene]ethyl phosphate + 4-amino-2-methyl-5-(diphosphooxymethyl)pyrimidine + 2 H(+) = thiamine phosphate + CO2 + diphosphate [RHEA:47844]

Sub-pathway: thiamine diphosphate from thiamine phosphate
Step 1 of 1: thiamine-phosphate kinase (EC 2.7.4.16). Genes: thiL (EDD68_12062, A0A4R3MRS7)
  thiamine phosphate + ATP = thiamine diphosphate + ADP [RHEA:15913]

Not placed at a step:
Member: tRNA uracil 4-sulfurtransferase (EC 2.8.1.4). Genes: thiI (EDD68_10421, A0A4R3N803)
  [ThiI sulfur-carrier protein]-S-sulfanyl-L-cysteine + a uridine in tRNA + 2 reduced [2Fe-2S]-[ferredoxin] + ATP + H(+) = [ThiI sulfur-carrier protein]-L-cysteine + a 4-thiouridine in tRNA + 2 oxidized [2Fe-2S]-[ferredoxin] + AMP + diphosphate [RHEA:24176]
  [ThiS sulfur-carrier protein]-C-terminal Gly-Gly-AMP + S-sulfanyl-L-cysteinyl-[cysteine desulfurase] + AH2 = [ThiS sulfur-carrier protein]-C-terminal-Gly-aminoethanethioate + L-cysteinyl-[cysteine desulfurase] + A + AMP + 2 H(+) [RHEA:43340]
Member: thiazole synthase (EC 2.8.1.10). Genes: thiG (EDD68_11578, A0A4R3MWA7)
  [ThiS sulfur-carrier protein]-C-terminal-Gly-aminoethanethioate + 2-iminoacetate + 1-deoxy-D-xylulose 5-phosphate = [ThiS sulfur-carrier protein]-C-terminal Gly-Gly + 2-[(2R,5Z)-2-carboxy-4-methylthiazol-5(2H)-ylidene]ethyl phosphate + 2 H2O + H(+) [RHEA:26297]
Member: aminopyrimidine aminohydrolase (EC 3.5.99.2). Genes: EDD68_11579 (A0A4R3MU87)
  4-amino-5-aminomethyl-2-methylpyrimidine + H2O = 4-amino-5-hydroxymethyl-2-methylpyrimidine + NH4(+) [RHEA:31799]
  thiamine + H2O = 5-(2-hydroxyethyl)-4-methylthiazole + 4-amino-5-hydroxymethyl-2-methylpyrimidine + H(+) [RHEA:17509]
